# Vitamin B6 metabolism - Phoxinus phoxinus (Eurasian minnow)
KEGG pathway pphx00750
Organism: Phoxinus phoxinus (Eurasian minnow)
Genes are placed on KEGG's reference pathway by orthology. The organism may not use every step.
Only part of this genome's gene assignments is listed here.
Class: Metabolism > Metabolism of cofactors and vitamins

## Reactions
- Pyridoxal => 4-Pyridoxate. Pyridoxal + Oxygen + H2O <=> 4-Pyridoxate + Hydrogen peroxide (R01709, EC 1.2.3.1). Catalysed by aldehyde oxidase: aox5 (306988511), aox6 (306988512).
